Inositol phosphate metabolism - Thalassospira sp. GO-4
KEGG pathway thgo00562
Organism: Thalassospira sp. GO-4 (Prokaryotes > Bacteria > Alphaproteobacteria > Thalassospira)
Projected from a reference pathway through KEGG orthologs, so not all of it need apply to this organism.
Class: Metabolism > Carbohydrate metabolism

Reactions:
1D-myo-Inositol 3-phosphate => myo-Inositol. 1D-myo-Inositol 3-phosphate + H2O <=> myo-Inositol + Orthophosphate (R01187, EC 3.1.3.25). Catalysed by myo-inositol-1(or 4)-monophosphatase: M9H61_01680.
Inositol 1-phosphate => myo-Inositol. Inositol 1-phosphate + H2O <=> myo-Inositol + Orthophosphate (R01185, EC 3.1.3.25). Catalysed by myo-inositol-1(or 4)-monophosphatase: M9H61_01680.
3-Oxopropanoate => Acetyl-CoA. 3-Oxopropanoate + CoA + NAD+ <=> Acetyl-CoA + CO2 + NADH + H+ (R00705, EC 1.2.1.18, 1.2.1.27). Catalysed by malonate-semialdehyde dehydrogenase (acetylating) / methylmalonate-semialdehyde dehydrogenase: M9H61_10500.
3-Oxopropanoate => Acetyl-CoA. 3-Oxopropanoate + CoA + NADP+ <=> Acetyl-CoA + CO2 + NADPH + H+ (R00706, EC 1.2.1.18). Catalysed by malonate-semialdehyde dehydrogenase (acetylating) / methylmalonate-semialdehyde dehydrogenase: M9H61_10500.
Glycerone phosphate => D-Glyceraldehyde 3-phosphate. D-Glyceraldehyde 3-phosphate <=> Glycerone phosphate (R01015, EC 5.3.1.1). Catalysed by triosephosphate isomerase (TIM): tpiA (M9H61_04755).
myo-Inositol 4-phosphate => myo-Inositol. myo-Inositol 4-phosphate + H2O <=> myo-Inositol + Orthophosphate (R01186, EC 3.1.3.25). Catalysed by myo-inositol-1(or 4)-monophosphatase: M9H61_01680.
